Histidine metabolism in Gramella portivictoriae DSM 23547
Subsystem of EMBL GEMs Gramella portivictoriae DSM 23547, a genome-scale metabolic model of Gramella portivictoriae DSM 23547. It holds 14 reactions and 11 genes.
The model file names no subsystems; reactions are grouped by the subsystem or pathway that their identifiers have in BiGG, VMH, KEGG or MetaCyc, so a group may be only a fragment of its pathway.

reaction | equation | compartment | EC | gene rule | PMID
Phosphoribosylpyrophosphate synthetase | ATP + Alpha-D-Ribose 5-phosphate <=> AMP + H+ + 5-Phospho-alpha-D-ribose 1-diphosphate | cytosol | 2.7.6.1 | WP_026913896.1 | -
ATP phosphoribosyltransferase | ATP + 5-Phospho-alpha-D-ribose 1-diphosphate => Diphosphate + 1-(5-Phosphoribosyl)-ATP | cytosol | 2.4.2.17 | WP_026916297.1 | -
Phosphoribosyl-ATP pyrophosphatase | H2O + 1-(5-Phosphoribosyl)-ATP => H+ + Diphosphate + 1-(5-Phosphoribosyl)-AMP | cytosol | 3.6.1.31 | WP_026916290.1 or WP_026916296.1 | -
Phosphoribosyl-AMP cyclohydrolase | H2O + 1-(5-Phosphoribosyl)-AMP => 1-(5-Phosphoribosyl)-5-[(5-phosphoribosylamino)methylideneamino]imidazole-4-carboxamide | cytosol | 3.5.4.19 | WP_026916290.1 or WP_026916296.1 | -
1-(5-phosphoribosyl)-5-[(5-phosphoribosylamino)methylideneamino)imidazole-4-carboxamide isomerase | 1-(5-Phosphoribosyl)-5-[(5-phosphoribosylamino)methylideneamino]imidazole-4-carboxamide <=> 5-[(5-phospho-1-deoxyribulos-1-ylamino)methylideneamino]-1-(5-phosphoribosyl)imidazole-4-carboxamide | cytosol | 5.3.1.16 | WP_026916292.1 | -
Imidazole-glycerol-3-phosphate synthase | L-Glutamine + 5-[(5-phospho-1-deoxyribulos-1-ylamino)methylideneamino]-1-(5-phosphoribosyl)imidazole-4-carboxamide => 5-Amino-1-(5-Phospho-D-ribosyl)imidazole-4-carboxamide + D-erythro-1-(Imidazol-4-yl)glycerol 3-phosphate + L-Glutamate + H+ | cytosol | 4.1.3.- | WP_026916291.1 | -
Imidazoleglycerol-phosphate dehydratase | D-erythro-1-(Imidazol-4-yl)glycerol 3-phosphate => H2O + 3-(Imidazol-4-yl)-2-oxopropyl phosphate | cytosol | 4.2.1.19 | WP_026916294.1 | -
Histidinol-phosphate transaminase | L-Glutamate + 3-(Imidazol-4-yl)-2-oxopropyl phosphate => 2-Oxoglutarate + L-Histidinol phosphate | cytosol | 2.6.1.9 | WP_035696166.1 | -
Histidinol-phosphatase | H2O + L-Histidinol phosphate => L-Histidinol + Phosphate | cytosol | 3.1.3.15 | WP_026916294.1 | -
Histidinol dehydrogenase | H2O + L-Histidinol + 2 NAD+ => 3 H+ + L-Histidine + 2 NADH | cytosol | 1.1.1.23 | WP_026916296.1 | -
Histidase r | L-Histidine => Ammonium + Urocanate | cytosol | 4.3.1.3 | WP_026916267.1 | -
Urocanase | H2O + Urocanate => 4-Imidazolone-5-propanoate | cytosol | 4.2.1.49 | - | -
Imidazolonepropionase | H2O + 4-Imidazolone-5-propanoate => H+ + N-Formimidoyl-L-glutamate | cytosol | 3.5.2.7 | WP_026915348.1 | -
Formimidoylglutamase | H+ + H2O + N-Formimidoyl-L-glutamate => L-Glutamate + Formamide | cytosol | 3.5.3.8 | WP_026914640.1 | -